One subsystem of EMBL GEMs Bizionia argentinensis JUB59, a genome-scale metabolic model of Bizionia argentinensis JUB59: 9 reactions and 9 genes.
The model file names no subsystems; reactions are grouped by the subsystem or pathway that their identifiers have in BiGG, VMH, KEGG or MetaCyc, so a group may be only a fragment of its pathway.

- NADP+ + D-Serine <-> 2-Aminomalonate semialdehyde + H+ + NADPH in the cytosol. D-serine dehydrogenase, encoded by WP_008636506.1.
- NADP+ + L-Serine <-> 2-Aminomalonate semialdehyde + H+ + NADPH in the cytosol. L-serine dehydrogenase (EC 1.1.1.276), encoded by WP_008636506.1.
- 3-Phospho-D-glycerate + NAD+ -> 3-Phosphohydroxypyruvate + H+ + NADH in the cytosol. Phosphoglycerate dehydrogenase (EC 1.1.1.95), encoded by WP_008634778.1 or WP_008636643.1.
- 3-Phosphohydroxypyruvate + L-Glutamate -> 2-Oxoglutarate + O-Phospho-L-serine in the cytosol. Phosphoserine transaminase (EC 2.6.1.52), encoded by WP_008634206.1.
- H2O + O-Phospho-L-serine -> Phosphate + L-Serine in the cytosol. Phosphoserine phosphatase (L-serine) (EC 3.1.3.3), no gene assigned.
- L-Serine + 5,6,7,8-Tetrahydrofolate <-> Glycine + H2O + 5,10-Methylenetetrahydrofolate in the cytosol. Glycine hydroxymethyltransferase, reversible (EC 2.1.2.1), encoded by WP_008638556.1.
- Acetyl-CoA + Glycine <-> L-2-Amino-3-oxobutanoate + CoA in the cytosol. Glycine C-acetyltransferase (EC 2.3.1.37), encoded by WP_008634382.1 or WP_008637864.1.
- L-Serine -> Ammonium + Pyruvate in the cytosol. L-serine deaminase (EC 4.3.1.19), encoded by WP_008634241.1.
- D-Serine -> Ammonium + Pyruvate in the cytosol. D-serine deaminase (EC 4.3.1.18), encoded by WP_040288228.1.

Genes: WP_008636506.1, WP_008638556.1, WP_008634382.1, WP_008637864.1, WP_008634778.1, WP_008636643.1, WP_008634206.1, WP_040288228.1, WP_008634241.1

Subsystem: Glycine and Serine Metabolism